Alanine and Aspartate Metabolism in Simkania negevensis Z
Subsystem of EMBL GEMs Simkania negevensis Z, a genome-scale metabolic model of Simkania negevensis Z. It holds 3 reactions and 3 genes.
The model file names no subsystems; reactions are grouped by the subsystem or pathway that their identifiers have in BiGG, VMH, KEGG or MetaCyc, so a group may be only a fragment of its pathway.

- 4-Phospho-L-aspartate + H+ + NADPH -> L-Aspartate 4-semialdehyde + NADP+ + Phosphate in the cytosol. Aspartate semialdehyde dehydrogenase  irreversible (EC 1.2.1.11), encoded by WP_013943380.1.
- L-Aspartate + H2O + O2 -> Hydrogen peroxide + Ammonium + Oxaloacetate in the cytosol. L-aspartate oxidase (EC 1.4.3.2), encoded by WP_053225348.1.
- 2-Oxoglutarate + L-Aspartate <-> L-Glutamate + Oxaloacetate in the cytosol. Aspartate transaminase (EC 2.6.1.1), encoded by WP_013942429.1.